Glycine, serine and threonine metabolism - Delftia sp. Cs1-4
KEGG pathway del00260
Organism: Delftia sp. Cs1-4 (Prokaryotes > Bacteria > Betaproteobacteria > Delftia)
Projected from a reference pathway through KEGG orthologs, so not all of it need apply to this organism.
Class: Metabolism > Amino acid metabolism

Threonine biosynthesis, aspartate => homoserine => threonine (module M00018, complete in this genome)
1. L-Aspartate => 4-Phospho-L-aspartate. ATP + L-Aspartate <=> ADP + 4-Phospho-L-aspartate (R00480, EC 2.7.2.4). Catalysed by aspartate kinase: DelCs14_4149.
2. 4-Phospho-L-aspartate => L-Aspartate 4-semialdehyde. L-Aspartate 4-semialdehyde + Orthophosphate + NADP+ <=> 4-Phospho-L-aspartate + NADPH + H+ (R02291, EC 1.2.1.11). Catalysed by aspartate-semialdehyde dehydrogenase: DelCs14_1376.
3. L-Aspartate 4-semialdehyde <=> L-Homoserine. L-Homoserine + NAD+ <=> L-Aspartate 4-semialdehyde + NADH + H+ (R01773, EC 1.1.1.3). Catalysed by homoserine dehydrogenase: DelCs14_1396. Alternatively: L-Homoserine + NADP+ <=> L-Aspartate 4-semialdehyde + NADPH + H+ (R01775, EC 1.1.1.3). Catalysed by homoserine dehydrogenase: DelCs14_1396.
4. L-Homoserine => O-Phospho-L-homoserine. ATP + L-Homoserine <=> ADP + O-Phospho-L-homoserine (R01771, EC 2.7.1.39). Catalysed by homoserine kinase type II: DelCs14_1285.
5. O-Phospho-L-homoserine => L-Threonine. O-Phospho-L-homoserine + H2O <=> L-Threonine + Orthophosphate (R01466, EC 4.2.3.1). Catalysed by threonine synthase: DelCs14_1397.

Serine biosynthesis, glycerate-3P => serine (module M00020, complete in this genome)
1. 3-Phospho-D-glycerate <=> 3-Phosphonooxypyruvate. 3-Phospho-D-glycerate + NAD+ <=> 3-Phosphonooxypyruvate + NADH + H+ (R01513, EC 1.1.1.95). Catalysed by D-3-phosphoglycerate dehydrogenase / 2-oxoglutarate reductase: DelCs14_0360, DelCs14_0804, DelCs14_2574, DelCs14_3273, DelCs14_5129.
2. 3-Phosphonooxypyruvate <=> O-Phospho-L-serine. O-Phospho-L-serine + 2-Oxoglutarate <=> 3-Phosphonooxypyruvate + L-Glutamate (R04173, EC 2.6.1.52). Catalysed by phosphoserine aminotransferase: DelCs14_2137.
3. O-Phospho-L-serine => L-Serine. O-Phospho-L-serine + H2O <=> L-Serine + Orthophosphate (R00582, EC 3.1.3.3). Catalysed by phosphoserine phosphatase: DelCs14_3901.

Glycine cleavage system (module M00621, complete in this genome)
1. Glycine + Lipoylprotein <=> [Protein]-S8-aminomethyldihydrolipoyllysine + CO2 (R03425, EC 1.4.4.2). Catalysed by glycine cleavage system P protein (glycine dehydrogenase): DelCs14_2501.
2. [Protein]-S8-aminomethyldihydrolipoyllysine + Tetrahydrofolate <=> Dihydrolipoylprotein + 5,10-Methylenetetrahydrofolate + Ammonia (R04125, EC 2.1.2.10). Catalysed by glycine cleavage system T protein (aminomethyltransferase): DelCs14_2503.
3. Dihydrolipoylprotein => Lipoylprotein. Dihydrolipoylprotein + NAD+ <=> Lipoylprotein + NADH + H+ (R03815, EC 1.8.1.4). Catalysed by dihydrolipoyl dehydrogenase: DelCs14_2782, DelCs14_2821, DelCs14_3326.
4. From the substrate of step 2: Glycine + Tetrahydrofolate => Ammonia + 5,10-Methylenetetrahydrofolate. Glycine + Tetrahydrofolate + NAD+ <=> 5,10-Methylenetetrahydrofolate + Ammonia + CO2 + NADH + H+ (R01221, EC 1.4.1.27). Catalysed by glycine cleavage system P protein (glycine dehydrogenase): DelCs14_2501; dihydrolipoyl dehydrogenase: DelCs14_2782, DelCs14_2821, DelCs14_3326; glycine cleavage system T protein (aminomethyltransferase): DelCs14_2503; glycine cleavage system H protein: DelCs14_2502.

Further reactions
- Glycine <=> L-Serine. 5,10-Methylenetetrahydrofolate + Glycine + H2O <=> Tetrahydrofolate + L-Serine (R00945, EC 2.1.2.1). Catalysed by glycine hydroxymethyltransferase: DelCs14_1896, DelCs14_3098, DelCs14_3103.
- L-Serine => Pyruvate. L-Serine <=> Pyruvate + Ammonia (R00220, EC 4.3.1.17, 4.3.1.19). Catalysed by threonine dehydratase: DelCs14_0118, DelCs14_0916; L-serine/L-threonine ammonia-lyase: DelCs14_3214.
- Betaine aldehyde => Betaine. Betaine aldehyde + NAD+ + H2O <=> Betaine + NADH + 2 H+ (R02565, EC 1.2.1.8). Catalysed by betaine-aldehyde dehydrogenase: DelCs14_1620, DelCs14_1769.
- Betaine aldehyde => Betaine. Betaine aldehyde + NADP+ + H2O <=> Betaine + NADPH + 2 H+ (R02566, EC 1.2.1.8). Catalysed by betaine-aldehyde dehydrogenase: DelCs14_1620, DelCs14_1769.
- L-Threonine <=> Glycine. L-Threonine <=> Glycine + Acetaldehyde (R00751, EC 4.1.2.48). Catalysed by threonine aldolase: DelCs14_0866.
- Glycine <=> Glyoxylate. Glycine + 2-Oxoglutarate <=> Glyoxylate + L-Glutamate (R00372, EC 2.6.1.44). Catalysed by alanine-glyoxylate transaminase / serine-glyoxylate transaminase / serine-pyruvate transaminase: DelCs14_3665.
- Glycine <=> L-Allothreonine. L-Allothreonine <=> Glycine + Acetaldehyde (R06171, EC 4.1.2.48). Catalysed by threonine aldolase: DelCs14_0866.
- L-Threonine => 2-Oxobutanoate. L-Threonine <=> 2-Oxobutanoate + Ammonia (R00996, EC 4.3.1.19). Catalysed by threonine dehydratase: DelCs14_0118, DelCs14_0916; L-serine/L-threonine ammonia-lyase: DelCs14_3214.
- L-Serine <=> Hydroxypyruvate. L-Serine + Pyruvate <=> Hydroxypyruvate + L-Alanine (R00585, EC 2.6.1.51). Catalysed by alanine-glyoxylate transaminase / serine-glyoxylate transaminase / serine-pyruvate transaminase: DelCs14_3665.
- L-Serine <=> Glycine. L-Serine + Glyoxylate <=> Hydroxypyruvate + Glycine (R00588, EC 2.6.1.45). Catalysed by alanine-glyoxylate transaminase / serine-glyoxylate transaminase / serine-pyruvate transaminase: DelCs14_3665.
- L-Serine <=> D-Serine (R00589, EC 5.1.1.10). Catalysed by amino-acid racemase: DelCs14_2305.
- L-Serine => Phosphatidylserine. CDP-diacylglycerol + L-Serine <=> CMP + Phosphatidylserine (R01800, EC 2.7.8.8). Catalysed by CDP-diacylglycerol---serine O-phosphatidyltransferase: DelCs14_1987.
- L-Serine => L-Tryptophan. L-Serine + Indoleglycerol phosphate <=> L-Tryptophan + D-Glyceraldehyde 3-phosphate + H2O (R02722, EC 4.2.1.20). Catalysed by tryptophan synthase alpha chain: DelCs14_1371; tryptophan synthase beta chain: DelCs14_1372.
- D-Glycerate <=> Hydroxypyruvate. D-Glycerate + NAD+ <=> Hydroxypyruvate + NADH + H+ (R01388, EC 1.1.1.81). Catalysed by glyoxylate/hydroxypyruvate/2-ketogluconate reductase: DelCs14_2118; glyoxylate/hydroxypyruvate reductase: DelCs14_0623, DelCs14_0958, DelCs14_5105.
- D-Glycerate <=> Hydroxypyruvate. D-Glycerate + NADP+ <=> Hydroxypyruvate + NADPH + H+ (R01392, EC 1.1.1.79, 1.1.1.81). Catalysed by glyoxylate/hydroxypyruvate/2-ketogluconate reductase: DelCs14_2118; glyoxylate/hydroxypyruvate reductase: DelCs14_0623, DelCs14_0958, DelCs14_5105.
- D-Glycerate => 2-Phospho-D-glycerate. D-Glycerate + ATP <=> 2-Phospho-D-glycerate + ADP (R08572, EC 2.7.1.165). Catalysed by glycerate 2-kinase: DelCs14_4569.
- 2-Phospho-D-glycerate <=> 3-Phospho-D-glycerate (R01518, EC 5.4.2.11). Catalysed by 2,3-bisphosphoglycerate-dependent phosphoglycerate mutase: DelCs14_4827; 2,3-bisphosphoglycerate-dependent phosphoglycerate mutase: DelCs14_5279.

Modules complete in this genome
- Serine biosynthesis, glycerate-3P => serine (M00020)
- Threonine biosynthesis, aspartate => homoserine => threonine (M00018)
- Glycine cleavage system (M00621)
